# GRP
Organism: Homo sapiens
Modification: phosphorylation
Evidence: text mining, prediction, high-throughput screens or automatic expansion of pathway diagrams; not curated as such by hand; the effect may be indirect
Protein name: Gastrin-releasing peptide

Proteins and sites reported downstream:
- EGFR: Tyr1092 [REACH; PMID 21712056]
- ETS1: Thr38 [REACH; PMID 17401458]